A KEGG organism pathway
Organism: Metabacillus sp. B2-18 (Prokaryotes > Bacteria > Bacilli > Metabacillus)
Derived from the reference map by orthology, which does not show that the pathway is active here.

[Reactions]
trans,trans-Farnesyl diphosphate => Presqualene diphosphate. 2 trans,trans-Farnesyl diphosphate <=> Diphosphate + Presqualene diphosphate (R00702, EC 2.5.1.21). Catalysed by farnesyl-diphosphate farnesyltransferase: LPC09_14030.
Presqualene diphosphate => Squalene. Presqualene diphosphate + NADPH + H+ <=> Diphosphate + Squalene + NADP+ (R02872, EC 2.5.1.21). Catalysed by farnesyl-diphosphate farnesyltransferase: LPC09_14030.

Name of this pathway: Steroid biosynthesis - Metabacillus sp. B2-18
KEGG pathway mebz00100
Class: Metabolism > Lipid metabolism
